A KEGG organism pathway
Organism: Zalophus californianus (California sea lion) (Eukaryotes > Animals > Mammals > Carnivora)
Genes are placed on KEGG's reference pathway by orthology. The organism may not use every step.

## Interactions and regulation (reference wiring, genes placed by orthology)
EGF activates EGFR group (EGFR, PDGFRA, PDGFRB, KIT, INSR).
EGFR group activates GRB2, SHC1 group (SHC1, SHC2, SHC3, SHC4), GAB1/GAB2, PTPN11/113934090 [PTPN11] and PIK3CB group (PIK3CB, PIK3CA, PIK3CD, PIK3R3, PIK3R2, PIK3R1).
SHC1 group activates SOS2/SOS1.
SOS2/SOS1 activates HRAS group (HRAS, KRAS, NRAS, MRAS, RRAS, RRAS2).
HRAS group activates RALGDS/113938139 [RALGDS].
RALGDS/113938139 [RALGDS] activates RALA/RALB/113924333 [RALA].
RALA/RALB/113924333 [RALA] activates PLD2/PLD1.
PLD2/PLD1 activates Phosphatidate.
Phosphatidate activates MTOR, SPHK2/SPHK1, RAF1 and PIP5K1A/PIP5K1C/PIP5K1B.
RAF1 activates MAP2K1/MAP2K2 by phosphorylation.
MAP2K1/MAP2K2 activates MAPK1/MAPK3 by phosphorylation.
SPHK2/SPHK1 activates Sphingosine 1-phosphate.
PIP5K1A/PIP5K1C/PIP5K1B activates 1-Phosphatidyl-D-myo-inositol 4,5-bisphosphate.
1-Phosphatidyl-D-myo-inositol 4,5-bisphosphate activates PLD2/PLD1.
GRB2 activates SOS2/SOS1.
PTPN11/113934090 [PTPN11] activates SOS2/SOS1.
GAB1/GAB2 activates SOS2/SOS1.
PIK3CB group activates Phosphatidylinositol-3,4,5-trisphosphate.
Phosphatidylinositol-3,4,5-trisphosphate activates AKT1/AKT3/AKT2, ARF1 group (ARF1, ARL17A, ARF6, 113922211 [ARF1_2], 118357325 [ARF1_2]) and RHOA/113930801 [RHOA].
AKT1/AKT3/AKT2 inhibits TSC1/TSC2 by phosphorylation.
TSC1/TSC2 inhibits RHEB.
RHEB activates MTOR.
RHOA/113930801 [RHOA] activates PLD2/PLD1.
ARF1 group activates PLD2/PLD1.
PDGFA/PDGFB/PDGFC activates EGFR group.
KITLG activates EGFR group.
INS activates EGFR group.
PLCG1/PLCG2 activates D-myo-Inositol 1,4,5-trisphosphate and Diacylglycerol.
Diacylglycerol activates PRKCA.
PRKCA activates PLD2/PLD1.
F2 activates AGTR1 group (AGTR1, F2R, GRM1, GRM2, GRM3, GRM4, GRM5, GRM6, GRM7, GRM8, AVPR1A, AVPR1B, AVPR2, LPAR1, LPAR2, LPAR3, LPAR4, LPAR5, LPAR6, PTGFR, CXCR2, 118356787 [CXCR1]).
AGTR1 group indirectly activates PLCB2 group (PLCB2, PLCB3, PLCB1, PLCB4).
AGTR1 group activates GNA12, GNA13 and GNAS/113936968 [GNAS].
GNA12 activates PTK2B.
PTK2B activates RHOA/113930801 [RHOA].
PLCB2 group activates Diacylglycerol.
GNAS/113936968 [GNAS] activates ADCY1 group (ADCY1, ADCY2, ADCY3, ADCY4, ADCY5, ADCY6, ADCY7, ADCY8, ADCY9).
ADCY1 group activates 3',5'-Cyclic AMP.
3',5'-Cyclic AMP activates RAPGEF3/RAPGEF4.
RAPGEF3/RAPGEF4 activates RRAS/RRAS2.
RRAS/RRAS2 activates PLD2/PLD1.
GNA13 activates PIK3CG/PIK3R5/PIK3R6.
PIK3CG/PIK3R5/PIK3R6 activates Phosphatidylinositol-3,4,5-trisphosphate.
Phosphatidylinositol-3,4,5-trisphosphate activates CYTH4 group (CYTH4, CYTH3, CYTH2, CYTH1).
CYTH4 group activates ARL17A group (ARF1, ARL17A, 113922211 [ARF1_2], 118357325 [ARF1_2]).
ARL17A group activates PLD2/PLD1.
AGT activates AGTR1 group.
FCER1A group (FCER1A, MS4A2, FCER1G, 113915105 [MS4A2]) activates FYN and SYK.
FYN activates GAB2 by phosphorylation.
GAB2 activates PIK3CB group.
SYK activates GAB2 by phosphorylation.
AVP activates AGTR1 group.
Prostaglandin F2alpha activates AGTR1 group.
1-Acyl-sn-glycerol 3-phosphate activates AGTR1 group.
L-Glutamate activates AGTR1 group.
CXCL8 activates AGTR1 group.

## Genes
PIP5K1A (113915808): phosphatidylinositol 4-phosphate 5-kinase type-1 alpha isoform X1 [K00889; EC 2.7.1.68]
PIP5K1C (113917055): phosphatidylinositol 4-phosphate 5-kinase type-1 gamma isoform X1 [K00889; EC 2.7.1.68]
PIP5K1B (113934319): phosphatidylinositol 4-phosphate 5-kinase type-1 beta isoform X1 [K00889; EC 2.7.1.68]
DGKI (113911297): diacylglycerol kinase iota isoform X1 [K00901; EC 2.7.1.107]
DGKB (113911867): diacylglycerol kinase beta isoform X1 [K00901; EC 2.7.1.107]
DGKZ (113913964): diacylglycerol kinase zeta [K00901; EC 2.7.1.107]
DGKG (113918297): diacylglycerol kinase gamma isoform X1 [K00901; EC 2.7.1.107]
DGKH (113919441): diacylglycerol kinase eta isoform X1 [K00901; EC 2.7.1.107]
DGKD (113919636): diacylglycerol kinase delta isoform X1 [K00901; EC 2.7.1.107]
DGKA (113921692): diacylglycerol kinase alpha isoform X1 [K00901; EC 2.7.1.107]
DGKQ (113924250): diacylglycerol kinase theta isoform X1 [K00901; EC 2.7.1.107]
DGKK (113931080): diacylglycerol kinase kappa [K00901; EC 2.7.1.107]
DGKE (113939161): diacylglycerol kinase epsilon [K00901; EC 2.7.1.107]
PIK3CB (113917022): phosphatidylinositol 4,5-bisphosphate 3-kinase catalytic subunit beta isoform isoform X1 [K00922; EC 2.7.1.153]
PIK3CA (113918898): phosphatidylinositol 4,5-bisphosphate 3-kinase catalytic subunit alpha isoform [K00922; EC 2.7.1.153]
PIK3CD (113924761): phosphatidylinositol 4,5-bisphosphate 3-kinase catalytic subunit delta isoform isoform X1 [K00922; EC 2.7.1.153]
PLPP2 (113918263): phospholipid phosphatase 2 isoform X1 [K01080; EC 3.1.3.4, 3.1.3.113, 3.1.3.114, 3.1.3.115]
PLPP1 (113928744): phospholipid phosphatase 1 isoform X1 [K01080; EC 3.1.3.4, 3.1.3.113, 3.1.3.114, 3.1.3.115]
PLPP3 (113929726): phospholipid phosphatase 3 [K01080; EC 3.1.3.4, 3.1.3.113, 3.1.3.114, 3.1.3.115]
PLD2 (113908095): phospholipase D2 isoform X1 [K01115; EC 3.1.4.4]
PLD1 (113916642): phospholipase D1 isoform X1 [K01115; EC 3.1.4.4]
PLCG1 (113938304): LOW QUALITY PROTEIN: 1-phosphatidylinositol 4,5-bisphosphate phosphodiesterase gamma-1 [K01116; EC 3.1.4.11]
F2 (113915371): prothrombin [K01313; EC 3.4.21.5]
DNM3 (113933357): dynamin-3 isoform X1 [K01528; EC 3.6.5.5]
DNM1 (113934516): dynamin-1 isoform X1 [K01528; EC 3.6.5.5]
PIK3R3 (113911688): phosphatidylinositol 3-kinase regulatory subunit gamma isoform X1 [K02649]
PIK3R2 (113917179): phosphatidylinositol 3-kinase regulatory subunit beta [K02649]
PIK3R1 (113928897): phosphatidylinositol 3-kinase regulatory subunit alpha isoform X1 [K02649]
PRKCA (113939477): protein kinase C alpha type isoform X1 [K02677; EC 2.7.11.13]
HRAS (113914876): GTPase HRas isoform X1 [K02833]
SOS2 (113908972): son of sevenless homolog 2 isoform X1 [K03099]
SOS1 (113937127): son of sevenless homolog 1 isoform X1 [K03099]
F2R (113929280): proteinase-activated receptor 1 [K03914]
AGTR1 (113915804): type-1 angiotensin II receptor [K04166]
118356787: C-X-C chemokine receptor type 1 [K04175]
AVPR1A (113923082): arginine vasopressin receptor 1A [K04226]
AVPR1B (113932629): arginine vasopressin receptor 1B [K04227]
AVPR2 (113930995): arginine vasopressin receptor 2 [K04228]
PTGFR (113916313): prostaglandin F receptor [K04262]
LPAR6 (113919652): lysophosphatidic acid receptor 6 [K04273]
LPAR4 (113931141): lysophosphatidic acid receptor 4 [K04275]
LPAR1 (113935000): lysophosphatidic acid receptor 1 isoform X1 [K04289]
LPAR2 (113916936): lysophosphatidic acid receptor 2 isoform X1 [K04291]
LPAR3 (113936527): lysophosphatidic acid receptor 3 [K04294]
GNA12 (113933210): guanine nucleotide-binding protein subunit alpha-12 [K04346]
RAPGEF4 (113919486): Rap guanine nucleotide exchange factor 4 [K04351]
EGF (113925832): pro-epidermal growth factor isoform X1 [K04357]
PDGFA (113933137): platelet-derived growth factor subunit A isoform X1 [K04359]
EGFR (113911010): epidermal growth factor receptor isoform X1 [K04361; EC 2.7.10.1]
PDGFRA (113925340): platelet-derived growth factor receptor alpha [K04363; EC 2.7.10.1]
GRB2 (113939579): growth factor receptor-bound protein 2 isoform X1 [K04364]
RAF1 (113916244): RAF proto-oncogene serine/threonine-protein kinase isoform X1 [K04366; EC 2.7.11.1]
MAP2K1 (113908979): dual specificity mitogen-activated protein kinase kinase 1 isoform X1 [K04368; EC 2.7.12.2]
MAP2K2 (113917006): dual specificity mitogen-activated protein kinase kinase 2 isoform X1 [K04369; EC 2.7.12.2]
MAPK1 (113912320): mitogen-activated protein kinase 1 [K04371; EC 2.7.11.24]
MAPK3 (113933258): mitogen-activated protein kinase 3 [K04371; EC 2.7.11.24]
AKT1 (113910017): RAC-alpha serine/threonine-protein kinase isoform X1 [K04456; EC 2.7.11.1]
AKT3 (113932035): RAC-gamma serine/threonine-protein kinase isoform X1 [K04456; EC 2.7.11.1]
AKT2 (113935537): RAC-beta serine/threonine-protein kinase isoform X1 [K04456; EC 2.7.11.1]
RHOA (113916294): transforming protein RhoA [K04513]
113930801: Ras homolog gene family, member A [K04513]
INS (113914580): insulin [K04526]
INSR (113916517): insulin receptor isoform X1 [K04527; EC 2.7.10.1]
GRM1 (113928053): metabotropic glutamate receptor 1 isoform X1 [K04603]
GRM5 (113915273): metabotropic glutamate receptor 5 isoform X1 [K04604]
GRM2 (113917671): metabotropic glutamate receptor 2 [K04605]
GRM3 (113911531): metabotropic glutamate receptor 3 isoform X1 [K04606]
GRM4 (113928068): metabotropic glutamate receptor 4 isoform X1 [K04607]
GRM6 (113928751): metabotropic glutamate receptor 6 [K04608]
GRM7 (113918279): metabotropic glutamate receptor 7 isoform X1 [K04609]
GRM8 (113911379): metabotropic glutamate receptor 8 isoform X1 [K04610]
GNAS (113936966): guanine nucleotide-binding protein G(s) subunit alpha isoforms XLas isoform X1 [K04632]
113936968: guanine nucleotide-binding protein G(s) subunit alpha [K04632]
GNA13 (113939205): guanine nucleotide-binding protein subunit alpha-13 [K04639]
SPHK2 (113935283): sphingosine kinase 2 isoform X1 [K04718; EC 2.7.1.91]
SPHK1 (113939284): sphingosine kinase 1 isoform X1 [K04718; EC 2.7.1.91]
CXCR2 (113920300): C-X-C chemokine receptor type 2 isoform X1 [K05050]
PDGFRB (113929051): platelet-derived growth factor receptor beta isoform X1 [K05089; EC 2.7.10.1]
KIT (113924318): mast/stem cell growth factor receptor Kit isoform X1 [K05091; EC 2.7.10.1]
AVP (113937903): arginine vasopressin [K05242]
PDGFC (113925050): platelet-derived growth factor C isoform X1 [K05450]
KITLG (113921944): kit ligand isoform X1 [K05461]
FYN (113927359): tyrosine-protein kinase Fyn isoform X1 [K05703; EC 2.7.10.2]
SYK (113934433): tyrosine-protein kinase SYK isoform X1 [K05855; EC 2.7.10.2]
PLCB2 (113909205): 1-phosphatidylinositol 4,5-bisphosphate phosphodiesterase beta-2 isoform X1 [K05858; EC 3.1.4.11]
PLCB3 (113915286): 1-phosphatidylinositol 4,5-bisphosphate phosphodiesterase beta-3 [K05858; EC 3.1.4.11]
PLCB1 (113937245): 1-phosphatidylinositol 4,5-bisphosphate phosphodiesterase beta-1 isoform X1 [K05858; EC 3.1.4.11]
PLCB4 (113937989): 1-phosphatidylinositol 4,5-bisphosphate phosphodiesterase beta-4 isoform X1 [K05858; EC 3.1.4.11]
PLCG2 (113936075): 1-phosphatidylinositol 4,5-bisphosphate phosphodiesterase gamma-2 [K05859; EC 3.1.4.11]
PTK2B (113924963): protein-tyrosine kinase 2-beta isoform X1 [K05871; EC 2.7.10.2]
SHC1 (113933024): SHC-transforming protein 1 isoform X1 [K06279]
MTOR (113929550): serine/threonine-protein kinase mTOR isoform X1 [K07203; EC 2.7.11.1]
TSC1 (113934213): hamartin isoform X1 [K07206]
TSC2 (113933431): tuberin isoform X1 [K07207]
RHEB (113911233): GTP-binding protein Rheb [K07208]
PTPN11 (113912429): tyrosine-protein phosphatase non-receptor type 11 isoform X1 [K07293; EC 3.1.3.48]
113934090: LOW QUALITY PROTEIN: tyrosine-protein phosphatase non-receptor type 11-like [K07293; EC 3.1.3.48]
KRAS (113921792): GTPase KRas isoform X1 [K07827]
NRAS (113931879): GTPase NRas [K07828]
RRAS (113936085): ras-related protein R-Ras isoform X1 [K07829]
RRAS2 (113913503): ras-related protein R-Ras2 isoform X1 [K07830]
MRAS (113918291): ras-related protein M-Ras isoform X8 [K07831]
RALA (113911639): Ras-related protein Ral-A [K07834]
113924333: Ras-related protein Ral-A [K07834]
RALB (113920644): Ras-related protein Ral-B [K07835]
113922211: ADP-ribosylation factor 1/2 [K07937]
ARF1 (113938915): ADP-ribosylation factor 1 [K07937]
ARL17A (113939306): ADP-ribosylation factor-like 17-like [K07937]
118357325: ADP-ribosylation factor 1/2 [K07937]
ARF6 (113909143): ADP-ribosylation factor 6 [K07941]
FCER1G (113932499): high affinity immunoglobulin epsilon receptor subunit gamma [K07983]
RAPGEF3 (113922250): Rap guanine nucleotide exchange factor 3 [K08014]
ADCY1 (113911474): adenylate cyclase type 1 [K08041; EC 4.6.1.1]
ADCY2 (113929853): adenylate cyclase type 2 [K08042; EC 4.6.1.1]
ADCY3 (113937275): adenylate cyclase type 3 isoform X1 [K08043; EC 4.6.1.1]
ADCY4 (113908984): adenylate cyclase type 4 isoform X1 [K08044; EC 4.6.1.1]
ADCY5 (113917313): adenylate cyclase type 5 [K08045; EC 4.6.1.1]
ADCY6 (113922228): adenylate cyclase type 6 isoform X1 [K08046; EC 4.6.1.1]
ADCY7 (113935770): adenylate cyclase type 7 isoform X1 [K08047; EC 4.6.1.1]
ADCY8 (113934371): adenylate cyclase type 8 isoform X1 [K08048; EC 4.6.1.1]
ADCY9 (113932237): adenylate cyclase type 9 [K08049; EC 4.6.1.1]
FCER1A (113932902): high affinity immunoglobulin epsilon receptor subunit alpha [K08089]
MS4A2 (113914495): high affinity immunoglobulin epsilon receptor subunit beta [K08090]
113915105: high affinity immunoglobulin epsilon receptor subunit beta [K08090]
GAB2 (113914003): GRB2-associated-binding protein 2 [K08091]
LPAR5 (113921318): lysophosphatidic acid receptor 5 [K08390]
RALGDS (113934764): ral guanine nucleotide dissociation stimulator [K08732]
113938139: ral guanine nucleotide dissociation stimulator [K08732]
GAB1 (113924315): GRB2-associated-binding protein 1 isoform X1 [K09593]
AGT (113923905): angiotensinogen isoform X1 [K09821]
CXCL8 (113925270): interleukin-8 [K10030]
AGPAT1 (113926532): 1-acyl-sn-glycerol-3-phosphate acyltransferase alpha [K13509; EC 2.3.1.51]
AGPAT2 (113934614): 1-acyl-sn-glycerol-3-phosphate acyltransferase beta isoform X1 [K13509; EC 2.3.1.51]
AGPAT3 (113916724): 1-acyl-sn-glycerol-3-phosphate acyltransferase gamma isoform X1 [K13523; EC 2.3.1.51, 2.3.1.-]
AGPAT4 (113926386): 1-acyl-sn-glycerol-3-phosphate acyltransferase delta isoform X1 [K13523; EC 2.3.1.51, 2.3.1.-]
PLA2G4D (113909202): cytosolic phospholipase A2 delta [K16342; EC 3.1.1.4]
PLA2G4F (113910110): LOW QUALITY PROTEIN: cytosolic phospholipase A2 zeta [K16342; EC 3.1.1.4]
PLA2G4E (113910160): cytosolic phospholipase A2 epsilon [K16342; EC 3.1.1.4]
PLA2G4A (113933605): cytosolic phospholipase A2 isoform X1 [K16342; EC 3.1.1.4]
PDGFB (113922743): platelet-derived growth factor subunit B isoform X1 [K17386]
SHC2 (113917867): SHC-transforming protein 2 isoform X1 [K17447]
SHC3 (113935041): SHC-transforming protein 3 isoform X1 [K17448]
SHC4 (113909494): SHC-transforming protein 4 isoform X1 [K17449]
CYTH4 (113922804): cytohesin [K18441]
CYTH3 (113932372): cytohesin [K18441]
CYTH2 (113936334): cytohesin [K18441]
CYTH1 (113939251): cytohesin [K18441]
AGPAT5 (113925024): 1-acyl-sn-glycerol-3-phosphate acyltransferase epsilon [K19007; EC 2.3.1.51]
PIK3CG (113911491): phosphatidylinositol 4,5-bisphosphate 3-kinase catalytic subunit gamma isoform isoform X1 [K21289; EC 2.7.1.153]
PIK3R5 (113907921): phosphoinositide 3-kinase regulatory subunit 5 isoform X1 [K21290]
PIK3R6 (113908174): phosphoinositide 3-kinase regulatory subunit 6 isoform X1 [K21290]
DNM2 (113918654): dynamin-2 isoform X1 [K23484; EC 3.6.5.5]

This pathway is Phospholipase D signaling pathway - Zalophus californianus (California sea lion).
KEGG pathway zca04072
Class: Environmental Information Processing > Signal transduction

Phospholipase D (PLD) is an essential enzyme responsible for the production of the lipid second messenger phosphatidic acid (PA), which is involved in fundamental cellular processes, including membrane trafficking, actin cytoskeleton remodeling, cell proliferation and cell survival. PLD activity can be stimulated by a large number of cell surface receptors and is elaborately regulated by intracellular factors, including protein kinase C isoforms, small GTPases of the ARF, Rho and Ras families and the phosphoinositide, phosphatidylinositol 4,5-bisphosphate (PIP2). The PLD-produced PA activates signaling proteins and acts as a node within the membrane to which signaling proteins translocate. Several signaling proteins, including Raf-1 and mTOR, directly bind PA to mediate translocation or activation, respectively.
